One subsystem of EMBL GEMs Brachymonas chironomi DSM 19884, a genome-scale metabolic model of Brachymonas chironomi DSM 19884: 143 reactions and 16 genes.
The model file names no subsystems; reactions are grouped by the subsystem or pathway that their identifiers have in BiGG, VMH, KEGG or MetaCyc, so a group may be only a fragment of its pathway.

- 2-Acyl-sn-glycero-3-phosphoethanolamine (n-C12:0) + ATP + Dodecanoate (n-C12:0) → AMP + Phosphatidylethanolamine (didodecanoyl, n-C12:0) + Diphosphate in the cytosol. 2-acyl-glycerophospho-ethanolamine acyltransferase (n-C12:0), no gene assigned.
- 2-Acyl-sn-glycero-3-phosphoethanolamine (n-C14:0) + ATP + Tetradecanoate (n-C14:0) → AMP + Phosphatidylethanolamine (ditetradecanoyl, n-C14:0) + Diphosphate in the cytosol. 2-acyl-glycerophospho-ethanolamine acyltransferase (n-C14:0), no gene assigned.
- 2-Acyl-sn-glycero-3-phosphoethanolamine (n-C14:1) + ATP + Tetradecenoate (n-C14:1) → AMP + Phosphatidylethanolamine (ditetradec-7-enoyl, n-C14:1) + Diphosphate in the cytosol. 2-acyl-glycerophospho-ethanolamine acyltransferase (n-C14:1), no gene assigned.
- 2-Acyl-sn-glycero-3-phosphoethanolamine (n-C16:0) + ATP + Hexadecanoate (n-C16:0) → AMP + Phosphatidylethanolamine (dihexadecanoyl, n-C16:0) + Diphosphate in the cytosol. 2-acyl-glycerophospho-ethanolamine acyltransferase (n-C16:0) (EC 2.3.1.40), no gene assigned.
- 2-Acyl-sn-glycero-3-phosphoethanolamine (n-C16:1) + ATP + Hexadecenoate (n-C16:1) → AMP + Phosphatidylethanolamine (dihexadec-9enoyl, n-C16:1) + Diphosphate in the cytosol. 2-acyl-glycerophospho-ethanolamine acyltransferase (n-C16:1), no gene assigned.
- 2-Acyl-sn-glycero-3-phosphoethanolamine (n-C18:0) + ATP + Octadecanoate (n-C18:0) → AMP + Phosphatidylethanolamine (dioctadecanoyl, n-C18:0) + Diphosphate in the cytosol. 2-acyl-glycerophospho-ethanolamine acyltransferase (n-C18:0) (EC 2.3.1.40), no gene assigned.
- 2-Acyl-sn-glycero-3-phosphoethanolamine (n-C18:1) + ATP + Octadecenoate (n-C18:1) → AMP + Phosphatidylethanolamine (dioctadec-11-enoyl, n-C18:1) + Diphosphate in the cytosol. 2-acyl-glycerophospho-ethanolamine acyltransferase (n-C18:1), no gene assigned.
- 2-Acyl-sn-glycero-3-phosphoglycerol (n-C12:0) + ATP + Dodecanoate (n-C12:0) → AMP + Phosphatidylglycerol (didodecanoyl, n-C12:0) + Diphosphate in the cytosol. 2-acyl-glycerophospho-glycerol acyltransferase (n-C12:0), no gene assigned.
- 2-Acyl-sn-glycero-3-phosphoglycerol (n-C14:0) + ATP + Tetradecanoate (n-C14:0) → AMP + Phosphatidylglycerol (ditetradecanoyl, n-C14:0) + Diphosphate in the cytosol. 2-acyl-glycerophospho-glycerol acyltransferase (n-C14:0), no gene assigned.
- 2-Acyl-sn-glycero-3-phosphoglycerol (n-C14:1) + ATP + Tetradecenoate (n-C14:1) → AMP + Phosphatidylglycerol (ditetradec-7-enoyl, n-C14:1) + Diphosphate in the cytosol. 2-acyl-glycerophospho-glycerol acyltransferase (n-C14:1), no gene assigned.
- 2-Acyl-sn-glycero-3-phosphoglycerol (n-C16:0) + ATP + Hexadecanoate (n-C16:0) → AMP + Phosphatidylglycerol (dihexadecanoyl, n-C16:0) + Diphosphate in the cytosol. 2-acyl-glycerophospho-glycerol acyltransferase (n-C16:0), no gene assigned.
- 2-Acyl-sn-glycero-3-phosphoglycerol (n-C16:1) + ATP + Hexadecenoate (n-C16:1) → AMP + Phosphatidylglycerol (dihexadec-9-enoyl, n-C16:1) + Diphosphate in the cytosol. 2-acyl-glycerophospho-glycerol acyltransferase (n-C16:1), no gene assigned.
- 2-Acyl-sn-glycero-3-phosphoglycerol (n-C18:0) + ATP + Octadecanoate (n-C18:0) → AMP + Phosphatidylglycerol (dioctadecanoyl, n-C18:0) + Diphosphate in the cytosol. 2-acyl-glycerophospho-glycerol acyltransferase (n-C18:0), no gene assigned.
- 2-Acyl-sn-glycero-3-phosphoglycerol (n-C18:1) + ATP + Octadecenoate (n-C18:1) → AMP + Phosphatidylglycerol (dioctadec-11-enoyl, n-C18:1) + Diphosphate in the cytosol. 2-acyl-glycerophospho-glycerol acyltransferase (n-C18:1), no gene assigned.
- Dodecanoyl-ACP (n-C12:0ACP) + H+ + Phosphate → Acyl carrier protein + Dodecanoly-phosphate (n-C12:0) in the cytosol. Acyl-(acyl carrier protein):phosphate acyltransferase (C12:0), encoded by WP_018714165.1 and WP_018714169.1.
- Dodecanoly-phosphate (n-C12:0) + Glycerol 3-phosphate → 1-dodecanoyl-sn-glycerol 3-phosphate + H+ + Phosphate in the cytosol. Acyl-phosphate:glycerol-3-phosphate acyltransferase (C12:0), encoded by WP_018714940.1.
- 1-dodecanoyl-sn-glycerol 3-phosphate + Dodecanoyl-ACP (n-C12:0ACP) → Acyl carrier protein + 1,2-didodecanoyl-sn-glycerol 3-phosphate in the cytosol. 1-tetradecanoyl-sn-glycerol 3-phosphate O-acyltransferase (n-C12:0) (EC 2.3.1.51), encoded by WP_018714563.1.
- CTP + H+ + 1,2-didodecanoyl-sn-glycerol 3-phosphate → CDP-1,2-didodecanoylglycerol + Diphosphate in the cytosol. CDP-diacylglycerol synthetase (n-C12:0) (EC 2.7.7.41), encoded by WP_018715039.1.
- CDP-1,2-didodecanoylglycerol + Glycerol 3-phosphate → CMP + H+ + Phosphatidylglycerophosphate (didodecanoyl, n-C12:0) in the cytosol. Phosphatidylglycerol synthase (n-C12:0) (EC 2.7.8.5), encoded by WP_018714027.1.
- H2O + Phosphatidylglycerophosphate (didodecanoyl, n-C12:0) → Phosphatidylglycerol (didodecanoyl, n-C12:0) + Phosphate in the cytosol. Phosphatidylglycerol phosphate phosphatase (n-C14:0) (EC 3.1.3.27), encoded by WP_018715714.1.
- CDP-1,2-didodecanoylglycerol + L-Serine → CMP + H+ + Phosphatidylserine (didodecanoyl, n-C12:0) in the cytosol. Phosphatidylserine syntase (n-C12:0) (EC 2.7.8.8), encoded by WP_018715474.1.
- H+ + Phosphatidylserine (didodecanoyl, n-C12:0) → CO2 + Phosphatidylethanolamine (didodecanoyl, n-C12:0) in the cytosol. Phosphatidylserine decarboxylase (n-C12:0) (EC 4.1.1.65), encoded by WP_026320670.1.
- H2O + 1,2-didodecanoyl-sn-glycerol 3-phosphate → 1,2-Diacyl-sn-glycerol (didodecanoyl, n-C12:0) + Phosphate in the cytosol. Phosphatidate phosphatase (n-C12:0), no gene assigned.
- 1,2-Diacyl-sn-glycerol (didodecanoyl, n-C12:0) + ATP → ADP + H+ + 1,2-didodecanoyl-sn-glycerol 3-phosphate in the cytosol. Diacylglycerol kinase (n-C12:0), encoded by WP_018715468.1.
- H+ + Myristoyl-ACP (n-C14:0ACP) + Phosphate → Acyl carrier protein + Tetradecanoyl-phosphate (n-C14:0) in the cytosol. Acyl-(acyl carrier protein):phosphate acyltransferase (C14:0), encoded by WP_018714165.1 and WP_018714169.1.
- Glycerol 3-phosphate + Tetradecanoyl-phosphate (n-C14:0) → 1-tetradecanoyl-sn-glycerol 3-phosphate + H+ + Phosphate in the cytosol. Acyl-phosphate:glycerol-3-phosphate acyltransferase (C14:0), encoded by WP_018714940.1.
- 1-tetradecanoyl-sn-glycerol 3-phosphate + Myristoyl-ACP (n-C14:0ACP) → Acyl carrier protein + 1,2-ditetradecanoyl-sn-glycerol 3-phosphate in the cytosol. 1-tetradecanoyl-sn-glycerol 3-phosphate O-acyltransferase (n-C14:0) (EC 2.3.1.51), encoded by WP_018714563.1.
- CTP + H+ + 1,2-ditetradecanoyl-sn-glycerol 3-phosphate → CDP-1,2-ditetradecanoylglycerol + Diphosphate in the cytosol. CDP-diacylglycerol synthetase (n-C14:0) (EC 2.7.7.41), no gene assigned.
- CDP-1,2-ditetradecanoylglycerol + Glycerol 3-phosphate → CMP + H+ + Phosphatidylglycerophosphate (ditetradecanoyl, n-C14:0) in the cytosol. Phosphatidylglycerol synthase (n-C14:0), encoded by WP_018714027.1.
- H2O + Phosphatidylglycerophosphate (ditetradecanoyl, n-C14:0) → Phosphatidylglycerol (ditetradecanoyl, n-C14:0) + Phosphate in the cytosol. Phosphatidylglycerol phosphate phosphatase (n-C14:0), encoded by WP_018715714.1.
- CDP-1,2-ditetradecanoylglycerol + L-Serine → CMP + H+ + Phosphatidylserine (ditetradecanoyl, n-C14:0) in the cytosol. Phosphatidylserine syntase (n-C14:0), encoded by WP_018715474.1.
- H+ + Phosphatidylserine (ditetradecanoyl, n-C14:0) → CO2 + Phosphatidylethanolamine (ditetradecanoyl, n-C14:0) in the cytosol. Phosphatidylserine decarboxylase (n-C14:0), encoded by WP_026320670.1.
- H2O + 1,2-ditetradecanoyl-sn-glycerol 3-phosphate → 1,2-Diacyl-sn-glycerol (ditetradecanoyl, n-C14:0) + Phosphate in the cytosol. Phosphatidate phosphatase (n-C14:0), no gene assigned.
- 1,2-Diacyl-sn-glycerol (ditetradecanoyl, n-C14:0) + ATP → ADP + H+ + 1,2-ditetradecanoyl-sn-glycerol 3-phosphate in the cytosol. Diacylglycerol kinase (n-C14:0), encoded by WP_018715468.1.
- H+ + Phosphate + Cis-tetradec-7-enoyl-[acyl-carrier protein] (n-C14:1) → Acyl carrier protein + Tetradecanoyl-phosphate (n-C14:1) in the cytosol. Acyl-(acyl carrier protein):phosphate acyltransferase (C14:1), encoded by WP_018714165.1 and WP_018714169.1.
- Glycerol 3-phosphate + Tetradecanoyl-phosphate (n-C14:1) → 1-tetradec-7-enoyl-sn-glycerol 3-phosphate + H+ + Phosphate in the cytosol. Acyl-phosphate:glycerol-3-phosphate acyltransferase (C14:1), encoded by WP_018714940.1.
- 1-tetradec-7-enoyl-sn-glycerol 3-phosphate + Cis-tetradec-7-enoyl-[acyl-carrier protein] (n-C14:1) → Acyl carrier protein + 1,2-ditetradec-7-enoyl-sn-glycerol 3-phosphate in the cytosol. 1-tetradec-7-enoyl-sn-glycerol 3-phosphate O-acyltransferase (n-C14:1) (EC 2.3.1.51), encoded by WP_018714563.1.
- CTP + H+ + 1,2-ditetradec-7-enoyl-sn-glycerol 3-phosphate → CDP-1,2-ditetradec-7-enoylglycerol + Diphosphate in the cytosol. CDP-diacylglycerol synthetase (n-C14:1) (EC 2.7.7.41), no gene assigned.
- CDP-1,2-ditetradec-7-enoylglycerol + Glycerol 3-phosphate → CMP + H+ + Phosphatidylglycerophosphate (ditetradec-7-enoyl, n-C14:1) in the cytosol. Phosphatidylglycerol synthase (n-C14:1), encoded by WP_018714027.1.
- H2O + Phosphatidylglycerophosphate (ditetradec-7-enoyl, n-C14:1) → Phosphatidylglycerol (ditetradec-7-enoyl, n-C14:1) + Phosphate in the cytosol. Phosphatidylglycerol phosphate phosphatase (n-C14:1), encoded by WP_018715714.1.
- CDP-1,2-ditetradec-7-enoylglycerol + L-Serine → CMP + H+ + Phosphatidylserine (ditetradec-7-enoyl, n-C14:1) in the cytosol. Phosphatidylserine syntase (n-C14:1), encoded by WP_018715474.1.
- H+ + Phosphatidylserine (ditetradec-7-enoyl, n-C14:1) → CO2 + Phosphatidylethanolamine (ditetradec-7-enoyl, n-C14:1) in the cytosol. Phosphatidylserine decarboxylase (n-C14:1), encoded by WP_026320670.1.
- H2O + 1,2-ditetradec-7-enoyl-sn-glycerol 3-phosphate → 1,2-Diacyl-sn-glycerol (ditetradec-7-enoyl, n-C14:1) + Phosphate in the cytosol. Phosphatidate phosphatase (n-C14:1), no gene assigned.
- 1,2-Diacyl-sn-glycerol (ditetradec-7-enoyl, n-C14:1) + ATP → ADP + H+ + 1,2-ditetradec-7-enoyl-sn-glycerol 3-phosphate in the cytosol. Diacylglycerol kinase (n-C14:1), encoded by WP_018715468.1.
- H+ + Palmitoyl-ACP (n-C16:0ACP) + Phosphate → Acyl carrier protein + Hexadecanoyl-phosphate (n-C16:0) in the cytosol. Acyl-(acyl carrier protein):phosphate acyltransferase (C16:0), encoded by WP_018714165.1 and WP_018714169.1.
- Glycerol 3-phosphate + Hexadecanoyl-phosphate (n-C16:0) → 1-hexadecanoyl-sn-glycerol 3-phosphate + H+ + Phosphate in the cytosol. Acyl-phosphate:glycerol-3-phosphate acyltransferase (C16:0), encoded by WP_018714940.1.
- 1-hexadecanoyl-sn-glycerol 3-phosphate + Palmitoyl-ACP (n-C16:0ACP) → Acyl carrier protein + 1,2-dihexadecanoyl-sn-glycerol 3-phosphate in the cytosol. 1-hexadecanoyl-sn-glycerol 3-phosphate O-acyltransferase (n-C16:0) (EC 2.3.1.51), encoded by WP_018714563.1 or WP_018715185.1.
- CTP + H+ + 1,2-dihexadecanoyl-sn-glycerol 3-phosphate → CDP-1,2-dihexadecanoylglycerol + Diphosphate in the cytosol. CDP-diacylglycerol synthetase (n-C16:0) (EC 2.7.7.41), encoded by WP_018715039.1.
- CDP-1,2-dihexadecanoylglycerol + Myo-Inositol → CMP + H+ + Phosphatidyl 1D myo inositol in the cytosol. CDPPT160, no gene assigned.
- CDP-1,2-dihexadecanoylglycerol + Glycerol 3-phosphate → CMP + H+ + Phosphatidylglycerophosphate (dihexadecanoyl, n-C16:0) in the cytosol. Phosphatidylglycerol synthase (n-C16:0) (EC 2.7.8.5), encoded by WP_018714027.1.
- H2O + Phosphatidylglycerophosphate (dihexadecanoyl, n-C16:0) → Phosphatidylglycerol (dihexadecanoyl, n-C16:0) + Phosphate in the cytosol. Phosphatidylglycerol phosphate phosphatase (n-C16:0) (EC 3.1.3.27), encoded by WP_018715714.1.
- CDP-1,2-dihexadecanoylglycerol + L-Serine → CMP + H+ + Phosphatidylserine (dihexadecanoyl, n-C16:0) in the cytosol. Phosphatidylserine syntase (n-C16:0) (EC 2.7.8.8), encoded by WP_018715474.1.
- H+ + Phosphatidylserine (dihexadecanoyl, n-C16:0) → CO2 + Phosphatidylethanolamine (dihexadecanoyl, n-C16:0) in the cytosol. Phosphatidylserine decarboxylase (n-C16:0) (EC 4.1.1.65), encoded by WP_026320670.1.
- H+ + Cis-hexadec-9-enoyl-[acyl-carrier protein] (n-C16:1) + Phosphate → Acyl carrier protein + Hexadecanoyl-phosphate (n-C16:1) in the cytosol. Acyl-(acyl carrier protein):phosphate acyltransferase (C16:1), encoded by WP_018714165.1 and WP_018714169.1.
- Glycerol 3-phosphate + Hexadecanoyl-phosphate (n-C16:1) → 1-hexadec-9-enoyl-sn-glycerol 3-phosphate + H+ + Phosphate in the cytosol. Acyl-phosphate:glycerol-3-phosphate acyltransferase (C16:1), encoded by WP_018714940.1.
- 1-hexadec-9-enoyl-sn-glycerol 3-phosphate + Cis-hexadec-9-enoyl-[acyl-carrier protein] (n-C16:1) → Acyl carrier protein + 1,2-dihexadec-9-enoyl-sn-glycerol 3-phosphate in the cytosol. 1-hexadec-7-enoyl-sn-glycerol 3-phosphate O-acyltransferase (n-C16:1) (EC 2.3.1.51), encoded by WP_018714563.1.
- CTP + H+ + 1,2-dihexadec-9-enoyl-sn-glycerol 3-phosphate → CDP-1,2-dihexadec-9-enoylglycerol + Diphosphate in the cytosol. CDP-diacylglycerol synthetase (n-C16:1) (EC 2.7.7.41), encoded by WP_018715039.1.
- CDP-1,2-dihexadec-9-enoylglycerol + Glycerol 3-phosphate → CMP + H+ + Phosphatidylglycerophosphate (dihexadec-9-enoyl, n-C16:1) in the cytosol. Phosphatidylglycerol synthase (n-C16:1) (EC 2.7.8.5), encoded by WP_018714027.1.
- H2O + Phosphatidylglycerophosphate (dihexadec-9-enoyl, n-C16:1) → Phosphatidylglycerol (dihexadec-9-enoyl, n-C16:1) + Phosphate in the cytosol. Phosphatidylglycerol phosphate phosphatase (n-C16:1) (EC 3.1.3.27), encoded by WP_018715714.1.
- CDP-1,2-dihexadec-9-enoylglycerol + L-Serine → CMP + H+ + Phosphatidylserine (dihexadec-9-enoyl, n-C16:1) in the cytosol. Phosphatidylserine syntase (n-C16:1) (EC 2.7.8.8), encoded by WP_018715474.1.
- H+ + Phosphatidylserine (dihexadec-9-enoyl, n-C16:1) → CO2 + Phosphatidylethanolamine (dihexadec-9enoyl, n-C16:1) in the cytosol. Phosphatidylserine decarboxylase (n-C16:1) (EC 4.1.1.65), encoded by WP_026320670.1.
- H+ + Octadecanoyl-ACP (n-C18:0ACP) + Phosphate → Acyl carrier protein + Octadecanoyl-phosphate (n-C18:0) in the cytosol. Acyl-(acyl carrier protein):phosphate acyltransferase (C18:0), encoded by WP_018714165.1 and WP_018714169.1.
- Glycerol 3-phosphate + Octadecanoyl-phosphate (n-C18:0) → 1-octadecanoyl-sn-glycerol 3-phosphate + H+ + Phosphate in the cytosol. Acyl-phosphate:glycerol-3-phosphate acyltransferase (C18:0), encoded by WP_018714940.1.
- 1-octadecanoyl-sn-glycerol 3-phosphate + Octadecanoyl-ACP (n-C18:0ACP) → Acyl carrier protein + 1,2-dioctadecanoyl-sn-glycerol 3-phosphate in the cytosol. 1-octadecanoyl-sn-glycerol 3-phosphate O-acyltransferase (n-C18:0) (EC 2.3.1.51), encoded by WP_018714563.1.
- CTP + H+ + 1,2-dioctadecanoyl-sn-glycerol 3-phosphate → CDP-1,2-dioctadecanoylglycerol + Diphosphate in the cytosol. CDP-diacylglycerol synthetase (n-C18:0) (EC 2.7.7.41), encoded by WP_018715039.1.
- CDP-1,2-dioctadecanoylglycerol + Glycerol 3-phosphate → CMP + H+ + Phosphatidylglycerophosphate (dioctadecanoyl, n-C18:0) in the cytosol. Phosphatidylglycerol synthase (n-C18:0) (EC 2.7.8.5), encoded by WP_018714027.1.
- H2O + Phosphatidylglycerophosphate (dioctadecanoyl, n-C18:0) → Phosphatidylglycerol (dioctadecanoyl, n-C18:0) + Phosphate in the cytosol. Phosphatidylglycerol phosphate phosphatase (n-C18:0) (EC 3.1.3.27), encoded by WP_018715714.1.
- CDP-1,2-dioctadecanoylglycerol + L-Serine → CMP + H+ + Phosphatidylserine (dioctadecanoyl, n-C18:0) in the cytosol. Phosphatidylserine syntase (n-C18:0) (EC 2.7.8.8), encoded by WP_018715474.1.
- H+ + Phosphatidylserine (dioctadecanoyl, n-C18:0) → CO2 + Phosphatidylethanolamine (dioctadecanoyl, n-C18:0) in the cytosol. Phosphatidylserine decarboxylase (n-C18:0) (EC 4.1.1.65), encoded by WP_026320670.1.
- H2O + 1,2-dioctadecanoyl-sn-glycerol 3-phosphate → 1,2-Diacyl-sn-glycerol (dioctadecanoyl, n-C18:0) + Phosphate in the cytosol. Phosphatidate phosphatase (n-C18:0), no gene assigned.
- 1,2-Diacyl-sn-glycerol (dioctadecanoyl, n-C18:0) + ATP → ADP + H+ + 1,2-dioctadecanoyl-sn-glycerol 3-phosphate in the cytosol. Diacylglycerol kinase (n-C18:0), encoded by WP_018715468.1.
- H+ + Cis-octadec-11-enoyl-[acyl-carrier protein] (n-C18:1) + Phosphate → Acyl carrier protein + Octadecanoyl-phosphate (n-C18:1) in the cytosol. Acyl-(acyl carrier protein):phosphate acyltransferase (C18:1), encoded by WP_018714165.1 and WP_018714169.1.
- Glycerol 3-phosphate + Octadecanoyl-phosphate (n-C18:1) → 1-octadec-11-enoyl-sn-glycerol 3-phosphate + H+ + Phosphate in the cytosol. Acyl-phosphate:glycerol-3-phosphate acyltransferase (C18:1), encoded by WP_018714940.1.
- 1-octadec-11-enoyl-sn-glycerol 3-phosphate + Cis-octadec-11-enoyl-[acyl-carrier protein] (n-C18:1) → Acyl carrier protein + 1,2-dioctadec-11-enoyl-sn-glycerol 3-phosphate in the cytosol. 1-octadec-7-enoyl-sn-glycerol 3-phosphate O-acyltransferase (n-C18:1) (EC 2.3.1.51), encoded by WP_018714563.1.
- CTP + H+ + 1,2-dioctadec-11-enoyl-sn-glycerol 3-phosphate → CDP-1,2-dioctadec-11-enoylglycerol + Diphosphate in the cytosol. CDP-diacylglycerol synthetase (n-C18:1) (EC 2.7.7.41), encoded by WP_018715039.1.
- CDP-1,2-dioctadec-11-enoylglycerol + Glycerol 3-phosphate → CMP + H+ + Phosphatidylglycerophosphate (dioctadec-11-enoyl, n-C18:1) in the cytosol. Phosphatidylglycerol synthase (n-C18:1) (EC 2.7.8.5), encoded by WP_018714027.1.
- H2O + Phosphatidylglycerophosphate (dioctadec-11-enoyl, n-C18:1) → Phosphatidylglycerol (dioctadec-11-enoyl, n-C18:1) + Phosphate in the cytosol. Phosphatidylglycerol phosphate phosphatase (n-C18:1) (EC 3.1.3.27), encoded by WP_018715714.1.
- CDP-1,2-dioctadec-11-enoylglycerol + L-Serine → CMP + H+ + Phosphatidylserine (dioctadec-11-enoyl, n-C18:1) in the cytosol. Phosphatidylserine syntase (n-C18:1) (EC 2.7.8.8), encoded by WP_018715474.1.
- H+ + Phosphatidylserine (dioctadec-11-enoyl, n-C18:1) → CO2 + Phosphatidylethanolamine (dioctadec-11-enoyl, n-C18:1) in the cytosol. Phosphatidylserine decarboxylase (n-C18:1) (EC 4.1.1.65), encoded by WP_026320670.1.
- 1,2-Diacyl-sn-glycerol (dihexadecanoyl, n-C16:0) + ATP → ADP + H+ + 1,2-dihexadecanoyl-sn-glycerol 3-phosphate in the cytosol. Diacylglycerol kinase (n-C16:0) (EC 2.7.1.107), encoded by WP_018715468.1.
- 1,2-Diacyl-sn-glycerol (dihexadec-9-enoyl, n-C16:1) + ATP → ADP + H+ + 1,2-dihexadec-9-enoyl-sn-glycerol 3-phosphate in the cytosol. Diacylglycerol kinase (n-C16:1), encoded by WP_018715468.1.
- 1,2-Diacyl-sn-glycerol (dioctadec-11-enoyl, n-C18:1) + ATP → ADP + H+ + 1,2-dioctadec-11-enoyl-sn-glycerol 3-phosphate in the cytosol. Diacylglycerol kinase (n-C18:1), encoded by WP_018715468.1.
- H2O + Phosphatidylglycerophosphate (didodecanoyl, n-C12:0) → Phosphatidylglycerol (didodecanoyl, n-C12:0) + Phosphate in the periplasm. Phosphatidylglycerol phosphate phosphatase (periplasm, n-C14:0) (EC 3.1.3.27), encoded by WP_018715714.1.
- 2 Phosphatidylglycerol (didodecanoyl, n-C12:0) ⇌ Cardiolipin (tetradodecanoyl, n-C12:0) + Glycerol in the periplasm. Cardiolipin synthase (periplasmic, n-C12:0), encoded by WP_018714512.1 or WP_018714948.1.
- Cardiolipin (tetradodecanoyl, n-C12:0) + H2O → H+ + 1,2-didodecanoyl-sn-glycerol 3-phosphate + Phosphatidylglycerol (didodecanoyl, n-C12:0) in the periplasm. Cardiolipin hydrolase (periplasm, n-C12:0), no gene assigned.
- H2O + 1,2-didodecanoyl-sn-glycerol 3-phosphate → 1-dodecanoyl-sn-glycerol 3-phosphate + Dodecanoate (n-C12:0) + H+ in the periplasm. Phospholipase A2 (phosphatidate, n-C12:0) (periplasm) (EC 3.1.1.4), no gene assigned.
- 1-dodecanoyl-sn-glycerol 3-phosphate + H2O → Dodecanoate (n-C12:0) + Glycerol 3-phosphate + H+ in the periplasm. Lysophospholipase L1 (2-acylglycerophosphotidate, n-C12:0) (periplasm) (EC 3.1.1.5), encoded by WP_018716249.1.
- H2O + Phosphatidylglycerol (didodecanoyl, n-C12:0) → 2-Acyl-sn-glycero-3-phosphoglycerol (n-C12:0) + Dodecanoate (n-C12:0) + H+ in the periplasm. Phospholipase A1 (phosphatidylglycerol, n-C12:0) (periplasm), no gene assigned.
- 2 Phosphatidylglycerol (ditetradecanoyl, n-C14:0) ⇌ Cardiolipin (tetratetradecanoyl, n-C14:0) + Glycerol in the periplasm. Cardiolipin synthase (periplasmic, n-C14:0), encoded by WP_018714512.1 or WP_018714948.1.
- Cardiolipin (tetratetradecanoyl, n-C14:0) + H2O → H+ + 1,2-ditetradecanoyl-sn-glycerol 3-phosphate + Phosphatidylglycerol (ditetradecanoyl, n-C14:0) in the periplasm. Cardiolipin hydrolase (periplasm, n-C14:0), no gene assigned.
- H2O + 1,2-ditetradecanoyl-sn-glycerol 3-phosphate → 1-tetradecanoyl-sn-glycerol 3-phosphate + H+ + Tetradecanoate (n-C14:0) in the periplasm. Phospholipase A2 (phosphatidate, n-C14:0) (periplasm) (EC 3.1.1.4), no gene assigned.
- 1-tetradecanoyl-sn-glycerol 3-phosphate + H2O → Glycerol 3-phosphate + H+ + Tetradecanoate (n-C14:0) in the periplasm. Lysophospholipase L1 (2-acylglycerophosphotidate, n-C14:0) (periplasm) (EC 3.1.1.5), encoded by WP_018716249.1.
- H2O + Phosphatidylglycerol (ditetradecanoyl, n-C14:0) → 2-Acyl-sn-glycero-3-phosphoglycerol (n-C14:0) + H+ + Tetradecanoate (n-C14:0) in the periplasm. Phospholipase A1 (phosphatidylglycerol, n-C14:0) (periplasm), no gene assigned.
- 2 Phosphatidylglycerol (ditetradec-7-enoyl, n-C14:1) ⇌ Cardiolipin (tetratetradec-7-enoyl, n-C14:1) + Glycerol in the periplasm. Cardiolipin synthase (periplasmic, n-C14:1), encoded by WP_018714512.1 or WP_018714948.1.
- Cardiolipin (tetratetradec-7-enoyl, n-C14:1) + H2O → H+ + 1,2-ditetradec-7-enoyl-sn-glycerol 3-phosphate + Phosphatidylglycerol (ditetradec-7-enoyl, n-C14:1) in the periplasm. Cardiolipin hydrolase (periplasm, n-C14:1), no gene assigned.
- H2O + 1,2-ditetradec-7-enoyl-sn-glycerol 3-phosphate → 1-tetradec-7-enoyl-sn-glycerol 3-phosphate + H+ + Tetradecenoate (n-C14:1) in the periplasm. Phospholipase A2 (phosphatidate, n-C14:1) (periplasm) (EC 3.1.1.4), no gene assigned.
- 1-tetradec-7-enoyl-sn-glycerol 3-phosphate + H2O → Glycerol 3-phosphate + H+ + Tetradecenoate (n-C14:1) in the periplasm. Lysophospholipase L1 (2-acylglycerophosphotidate, n-C14:1) (periplasm) (EC 3.1.1.5), encoded by WP_018716249.1.
- H2O + Phosphatidylglycerol (ditetradec-7-enoyl, n-C14:1) → 2-Acyl-sn-glycero-3-phosphoglycerol (n-C14:1) + H+ + Tetradecenoate (n-C14:1) in the periplasm. Phospholipase A1 (phosphatidylglycerol, n-C14:1) (periplasm), no gene assigned.
- 2 Phosphatidylglycerol (dihexadecanoyl, n-C16:0) ⇌ Cardiolipin (tetrahexadecanoyl, n-C16:0) + Glycerol in the periplasm. Cardiolipin synthase (periplasmic, n-C16:0), encoded by WP_018714512.1 or WP_018714948.1.
- Cardiolipin (tetrahexadecanoyl, n-C16:0) + H2O → H+ + 1,2-dihexadecanoyl-sn-glycerol 3-phosphate + Phosphatidylglycerol (dihexadecanoyl, n-C16:0) in the periplasm. Cardiolipin hydrolase (periplasm, n-C16:0), no gene assigned.
- H2O + 1,2-dihexadecanoyl-sn-glycerol 3-phosphate → 1-hexadecanoyl-sn-glycerol 3-phosphate + H+ + Hexadecanoate (n-C16:0) in the periplasm. Phospholipase A2 (phosphatidate, n-C16:0) (periplasm) (EC 3.1.1.4), no gene assigned.
- 1-hexadecanoyl-sn-glycerol 3-phosphate + H2O → Glycerol 3-phosphate + H+ + Hexadecanoate (n-C16:0) in the periplasm. Lysophospholipase L1 (2-acylglycerophosphotidate, n-C16:0) (periplasm) (EC 3.1.1.5), encoded by WP_018716249.1.
- H2O + Phosphatidylglycerol (dihexadecanoyl, n-C16:0) → 2-Acyl-sn-glycero-3-phosphoglycerol (n-C16:0) + H+ + Hexadecanoate (n-C16:0) in the periplasm. Phospholipase A1 (phosphatidylglycerol, n-C16:0) (periplasm), no gene assigned.
- 2 Phosphatidylglycerol (dihexadec-9-enoyl, n-C16:1) ⇌ Cardiolipin (tetrahexadec-9-enoyl, n-C16:1) + Glycerol in the periplasm. Cardiolipin synthase (periplasmic, n-C16:1), encoded by WP_018714512.1 or WP_018714948.1.
- Cardiolipin (tetrahexadec-9-enoyl, n-C16:1) + H2O → H+ + 1,2-dihexadec-9-enoyl-sn-glycerol 3-phosphate + Phosphatidylglycerol (dihexadec-9-enoyl, n-C16:1) in the periplasm. Cardiolipin hydrolase (periplasm, n-C16:1), no gene assigned.
- H2O + 1,2-dihexadec-9-enoyl-sn-glycerol 3-phosphate → 1-hexadec-9-enoyl-sn-glycerol 3-phosphate + H+ + Hexadecenoate (n-C16:1) in the periplasm. Phospholipase A2 (phosphatidate, n-C16:1) (periplasm), no gene assigned.
- 1-hexadec-9-enoyl-sn-glycerol 3-phosphate + H2O → Glycerol 3-phosphate + H+ + Hexadecenoate (n-C16:1) in the periplasm. Lysophospholipase L1 (2-acylglycerophosphotidate, n-C16:1) (periplasm), encoded by WP_018716249.1.
- H2O + Phosphatidylglycerol (dihexadec-9-enoyl, n-C16:1) → 2-Acyl-sn-glycero-3-phosphoglycerol (n-C16:1) + H+ + Hexadecenoate (n-C16:1) in the periplasm. Phospholipase A1 (phosphatidylglycerol, n-C16:1) (periplasm), no gene assigned.
- 2 Phosphatidylglycerol (dioctadecanoyl, n-C18:0) ⇌ Cardiolipin (tetraoctadecanoyl, n-C18:0) + Glycerol in the periplasm. Cardiolipin synthase (periplasmic, n-C18:0), encoded by WP_018714512.1 or WP_018714948.1.
- Cardiolipin (tetraoctadecanoyl, n-C18:0) + H2O → H+ + 1,2-dioctadecanoyl-sn-glycerol 3-phosphate + Phosphatidylglycerol (dioctadecanoyl, n-C18:0) in the periplasm. Cardiolipin hydrolase (periplasm, n-C18:0), no gene assigned.
- H2O + 1,2-dioctadecanoyl-sn-glycerol 3-phosphate → 1-octadecanoyl-sn-glycerol 3-phosphate + H+ + Octadecanoate (n-C18:0) in the periplasm. Phospholipase A2 (phosphatidate, n-C18:0) (periplasm) (EC 3.1.1.4), no gene assigned.
- 1-octadecanoyl-sn-glycerol 3-phosphate + H2O → Glycerol 3-phosphate + H+ + Octadecanoate (n-C18:0) in the periplasm. Lysophospholipase L1 (2-acylglycerophosphotidate, n-C18:0) (periplasm) (EC 3.1.1.5), encoded by WP_018716249.1.
- H2O + Phosphatidylglycerol (dioctadecanoyl, n-C18:0) → 2-Acyl-sn-glycero-3-phosphoglycerol (n-C18:0) + H+ + Octadecanoate (n-C18:0) in the periplasm. Phospholipase A1 (phosphatidylglycerol, n-C18:0) (periplasm), no gene assigned.
- 2 Phosphatidylglycerol (dioctadec-11-enoyl, n-C18:1) ⇌ Cardiolipin (tetraoctadec-11-enoyl, n-C18:1) + Glycerol in the periplasm. Cardiolipin synthase (periplasmic, n-C18:1), encoded by WP_018714512.1 or WP_018714948.1.
- Cardiolipin (tetraoctadec-11-enoyl, n-C18:1) + H2O → H+ + 1,2-dioctadec-11-enoyl-sn-glycerol 3-phosphate + Phosphatidylglycerol (dioctadec-11-enoyl, n-C18:1) in the periplasm. Cardiolipin hydrolase (periplasm, n-C18:1), no gene assigned.
- H2O + 1,2-dioctadec-11-enoyl-sn-glycerol 3-phosphate → 1-octadec-11-enoyl-sn-glycerol 3-phosphate + H+ + Octadecenoate (n-C18:1) in the periplasm. Phospholipase A2 (phosphatidate, n-C18:1) (periplasm), no gene assigned.
- 1-octadec-11-enoyl-sn-glycerol 3-phosphate + H2O → Glycerol 3-phosphate + H+ + Octadecenoate (n-C18:1) in the periplasm. Lysophospholipase L1 (2-acylglycerophosphotidate, n-C18:1) (periplasm), encoded by WP_018716249.1.
- H2O + Phosphatidylglycerol (dioctadec-11-enoyl, n-C18:1) → 2-Acyl-sn-glycero-3-phosphoglycerol (n-C18:1) + H+ + Octadecenoate (n-C18:1) in the periplasm. Phospholipase A1 (phosphatidylglycerol, n-C18:1) (periplasm), no gene assigned.
- H2O + Phosphatidylglycerophosphate (ditetradecanoyl, n-C14:0) → Phosphatidylglycerol (ditetradecanoyl, n-C14:0) + Phosphate in the periplasm. Phosphatidylglycerol phosphate phosphatase (periplasm, n-C14:0), encoded by WP_018715714.1.
- H2O + Phosphatidylglycerophosphate (ditetradec-7-enoyl, n-C14:1) → Phosphatidylglycerol (ditetradec-7-enoyl, n-C14:1) + Phosphate in the periplasm. Phosphatidylglycerol phosphate phosphatase (periplasm, n-C14:1), encoded by WP_018715714.1.
- H2O + Phosphatidylglycerophosphate (dihexadecanoyl, n-C16:0) → Phosphatidylglycerol (dihexadecanoyl, n-C16:0) + Phosphate in the periplasm. Phosphatidylglycerol phosphate phosphatase (periplasm, n-C16:0) (EC 3.1.3.27), encoded by WP_018715714.1.
- H2O + Phosphatidylglycerophosphate (dihexadec-9-enoyl, n-C16:1) → Phosphatidylglycerol (dihexadec-9-enoyl, n-C16:1) + Phosphate in the periplasm. Phosphatidylglycerol phosphate phosphatase (periplasm, n-C16:1) (EC 3.1.3.27), encoded by WP_018715714.1.
- H2O + Phosphatidylglycerophosphate (dioctadecanoyl, n-C18:0) → Phosphatidylglycerol (dioctadecanoyl, n-C18:0) + Phosphate in the periplasm. Phosphatidylglycerol phosphate phosphatase (periplasm, n-C18:0) (EC 3.1.3.27), encoded by WP_018715714.1.
- H2O + Phosphatidylglycerophosphate (dioctadec-11-enoyl, n-C18:1) → Phosphatidylglycerol (dioctadec-11-enoyl, n-C18:1) + Phosphate in the periplasm. Phosphatidylglycerol phosphate phosphatase (periplasm, n-C18:1) (EC 3.1.3.27), encoded by WP_018715714.1.
- H2O + Phosphatidylethanolamine (didodecanoyl, n-C12:0) → 2-Acyl-sn-glycero-3-phosphoethanolamine (n-C12:0) + Dodecanoate (n-C12:0) + H+ in the periplasm. Phospholipase A1 (phosphatidylethanolamine, n-C12:0) (periplasm), no gene assigned.
- H2O + Phosphatidylethanolamine (ditetradecanoyl, n-C14:0) → 2-Acyl-sn-glycero-3-phosphoethanolamine (n-C14:0) + H+ + Tetradecanoate (n-C14:0) in the periplasm. Phospholipase A1 (phosphatidylethanolamine, n-C14:0) (periplasm), no gene assigned.
- H2O + Phosphatidylethanolamine (ditetradec-7-enoyl, n-C14:1) → 2-Acyl-sn-glycero-3-phosphoethanolamine (n-C14:1) + H+ + Tetradecenoate (n-C14:1) in the periplasm. Phospholipase A1 (phosphatidylethanolamine, n-C14:1) (periplasm), no gene assigned.
- H2O + Phosphatidylethanolamine (dihexadecanoyl, n-C16:0) → 2-Acyl-sn-glycero-3-phosphoethanolamine (n-C16:0) + H+ + Hexadecanoate (n-C16:0) in the periplasm. Phospholipase A1 (phosphatidylethanolamine, n-C16:0) (periplasm) (EC 3.1.1.32), no gene assigned.
- H2O + Phosphatidylethanolamine (dihexadec-9enoyl, n-C16:1) → 2-Acyl-sn-glycero-3-phosphoethanolamine (n-C16:1) + H+ + Hexadecenoate (n-C16:1) in the periplasm. Phospholipase A1 (phosphatidylethanolamine, n-C16:1) (periplasm), no gene assigned.
- H2O + Phosphatidylethanolamine (dioctadecanoyl, n-C18:0) → 2-Acyl-sn-glycero-3-phosphoethanolamine (n-C18:0) + H+ + Octadecanoate (n-C18:0) in the periplasm. Phospholipase A1 (phosphatidylethanolamine, n-C18:0) (periplasm) (EC 3.1.1.32), no gene assigned.
- H2O + Phosphatidylethanolamine (dioctadec-11-enoyl, n-C18:1) → 2-Acyl-sn-glycero-3-phosphoethanolamine (n-C18:1) + H+ + Octadecenoate (n-C18:1) in the periplasm. Phospholipase A1 (phosphatidylethanolamine, n-C18:1) (periplasm), no gene assigned.
- H2O + Phosphatidylethanolamine (didodecanoyl, n-C12:0) → 1-Acyl-sn-glycero-3-phosphoethanolamine (n-C12:0) + Dodecanoate (n-C12:0) + H+ in the periplasm. Phospholipase A2 (phosphatidylethanolamine, n-C12:0) (periplasm), no gene assigned.
- 1-Acyl-sn-glycero-3-phosphoethanolamine (n-C12:0) + H2O → Dodecanoate (n-C12:0) + Sn-Glycero-3-phosphoethanolamine + H+ in the periplasm. Lysophospholipase L1 (2-acylglycerophosphoethanolamine, n-C12:0) (periplasm), encoded by WP_018716249.1.
- H2O + Phosphatidylethanolamine (ditetradecanoyl, n-C14:0) → 1-Acyl-sn-glycero-3-phosphoethanolamine (n-C14:0) + H+ + Tetradecanoate (n-C14:0) in the periplasm. Phospholipase A2 (phosphatidylethanolamine, n-C14:0) (periplasm), no gene assigned.
- 1-Acyl-sn-glycero-3-phosphoethanolamine (n-C14:0) + H2O → Sn-Glycero-3-phosphoethanolamine + H+ + Tetradecanoate (n-C14:0) in the periplasm. Lysophospholipase L1 (2-acylglycerophosphoethanolamine, n-C14:0) (periplasm), encoded by WP_018716249.1.
- H2O + Phosphatidylethanolamine (ditetradec-7-enoyl, n-C14:1) → 1-Acyl-sn-glycero-3-phosphoethanolamine (n-C14:1) + H+ + Tetradecenoate (n-C14:1) in the periplasm. Phospholipase A2 (phosphatidylethanolamine, n-C14:1) (periplasm), no gene assigned.
- 1-Acyl-sn-glycero-3-phosphoethanolamine (n-C14:1) + H2O → Sn-Glycero-3-phosphoethanolamine + H+ + Tetradecenoate (n-C14:1) in the periplasm. Lysophospholipase L1 (2-acylglycerophosphoethanolamine, n-C14:1) (periplasm), encoded by WP_018716249.1.
- H2O + Phosphatidylethanolamine (dihexadecanoyl, n-C16:0) → 1-Acyl-sn-glycero-3-phosphoethanolamine (n-C16:0) + H+ + Hexadecanoate (n-C16:0) in the periplasm. Phospholipase A2 (phosphatidylethanolamine, n-C16:0) (periplasm), no gene assigned.
- 1-Acyl-sn-glycero-3-phosphoethanolamine (n-C16:0) + H2O → Sn-Glycero-3-phosphoethanolamine + H+ + Hexadecanoate (n-C16:0) in the periplasm. Lysophospholipase L1 (2-acylglycerophosphoethanolamine, n-C16:0) (periplasm), encoded by WP_018716249.1.
- H2O + Phosphatidylethanolamine (dioctadecanoyl, n-C18:0) → 1-Acyl-sn-glycero-3-phosphoethanolamine (n-C18:0) + H+ + Octadecanoate (n-C18:0) in the periplasm. Phospholipase A2 (phosphatidylethanolamine, n-C18:0) (periplasm), no gene assigned.
- 1-Acyl-sn-glycero-3-phosphoethanolamine (n-C18:0) + H2O → Sn-Glycero-3-phosphoethanolamine + H+ + Octadecanoate (n-C18:0) in the periplasm. Lysophospholipase L1 (2-acylglycerophosphoethanolamine, n-C18:0) (periplasm), encoded by WP_018716249.1.
- Glycerol 3-phosphate + NAD+ ⇌ Dihydroxyacetone phosphate + H+ + NADH in the cytosol. Glycerol-3-phosphate dehydrogenase (NAD) (EC 1.1.1.94), encoded by WP_018715089.1 or WP_018715640.1.
- Dihydroxyacetone phosphate + H+ + NADPH → Glycerol 3-phosphate + NADP+ in the cytosol. Glycerol-3-phosphate dehydrogenase (NADP) (EC 1.1.1.94), encoded by WP_018715089.1.

Genes: WP_018714165.1, WP_018714169.1, WP_018714563.1, WP_018715185.1, WP_018714940.1, WP_018714512.1, WP_018714948.1, WP_018715468.1, WP_018715039.1, WP_018715089.1, WP_018715640.1, WP_018716249.1, WP_018715714.1, WP_018714027.1, WP_026320670.1, WP_018715474.1

Subsystem: Glycerophospholipid metabolism